L-isoleucine biosynthesis in Pseudomonas xionganensis

Class: Amino-acid biosynthesis. Proteins placed by automatic annotation (unreviewed entries).

Sub-pathway: 2-oxobutanoate from L-threonine
Step 1 of 1: threonine ammonia-lyase (EC 4.3.1.19). Genes: ilvA (GJV18_03015, A0A6I4KP21)
  L-threonine = 2-oxobutanoate + NH4(+) [RHEA:22108]

Sub-pathway: L-isoleucine from 2-oxobutanoate
Step 1 of 4: acetolactate synthase (EC 2.2.1.6). Genes: ilvN (GJV18_14920, A0A6I4KXZ7), GJV18_14925 (A0A6I4L0J9)
  2 pyruvate + H(+) = (2S)-2-acetolactate + CO2 [RHEA:25249]
Step 2 of 4: ketol-acid reductoisomerase (NADP(+)) (EC 1.1.1.86); ketol-acid reductoisomerase [NAD(P)(+)] (EC 1.1.1.383). Genes: ilvC (GJV18_14915, A0A6I4KV91)
  (2R)-2,3-dihydroxy-3-methylbutanoate + NADP(+) = (2S)-2-acetolactate + NADPH + H(+) [RHEA:22068]
  (2R,3R)-2,3-dihydroxy-3-methylpentanoate + NADP(+) = (S)-2-ethyl-2-hydroxy-3-oxobutanoate + NADPH + H(+) [RHEA:13493]
Step 3 of 4: dihydroxy-acid dehydratase (EC 4.2.1.9). Genes: ilvD (GJV18_03050, A0A6I4KQG4)
  (2R)-2,3-dihydroxy-3-methylbutanoate = 3-methyl-2-oxobutanoate + H2O [RHEA:24809]
  (2R,3R)-2,3-dihydroxy-3-methylpentanoate = (S)-3-methyl-2-oxopentanoate + H2O [RHEA:27694]
Step 4 of 4: branched-chain-amino-acid transaminase (EC 2.6.1.42). Genes: ilvE (GJV18_04790, A0A6I4KRB5)
  L-valine + 2-oxoglutarate = 3-methyl-2-oxobutanoate + L-glutamate [RHEA:24813]
  L-isoleucine + 2-oxoglutarate = (S)-3-methyl-2-oxopentanoate + L-glutamate [RHEA:24801]
  L-leucine + 2-oxoglutarate = 4-methyl-2-oxopentanoate + L-glutamate [RHEA:18321]
